LOC103869962 targets
Brassica rapa, PlantRegMap

Genes with the motif in their promoter (1107):
LOC103836130 LOC103871967 LOC103851073 LOC103874744 LOC103870088 LOC103840922 LOC103858147 LOC103828673 LOC103838650 LOC103867943 LOC103874501 LOC103850874 LOC103873937 LOC103851772 LOC103833020 LOC103850726 LOC103871186 LOC103851636 LOC103865132 LOC103830542 LOC103855077 LOC103856983 LOC103839184 LOC103865986 LOC103843947
LOC103853763 LOC103873250 LOC103847201 LOC103859283 LOC103863885 LOC103845966 LOC103875029 LOC103865427 LOC103855982 LOC103858638 LOC103849475 LOC103844098 LOC103829360 LOC103872528 LOC103861022 LOC103863229 LOC103843352 LOC103837978 LOC103874832 LOC103861042 LOC103844623 LOC103866785 LOC103846614 LOC103846034 LOC103866893
LOC103844401 LOC103862498 LOC103839523 LOC103836011 LOC103833097 LOC103833751 LOC103857153 LOC103833739 LOC103835436 LOC103831632 LOC103846390 LOC103831999 LOC103851758 LOC103865114 LOC103836013 LOC103847710 LOC103840805 LOC103842922 LOC103858917 LOC103839453 LOC103833339 LOC103875034 LOC103834388 LOC103846205 LOC103873938
LOC103866720 LOC103848114 LOC103864958 LOC103833041 LOC103833368 LOC103865975 LOC103854389 LOC103839772 LOC103857762 LOC103861527 LOC103855984 LOC103864229 LOC103858956 LOC103836743 LOC103856037 LOC103871301 LOC103872414 LOC103854070 LOC103834234 LOC103861837 LOC103870607 LOC103849567 LOC103849481 LOC103873771 LOC103845736
LOC103860073 LOC103840396 LOC103835224 LOC103873783 LOC103872727 LOC103835925 LOC103848767 LOC103850266 LOC103871298 LOC103859814 LOC103866191 LOC103855775 LOC103860128 LOC103855999 LOC103857897 LOC103835214 LOC103852330 LOC103867406 LOC103866768 LOC103858023 LOC103872227 TRNAL-UAA LOC103875348 LOC103839721 LOC103857017
LOC103866773 LOC103873212 LOC103849467 LOC103855714 LOC103828390 LOC103851870 LOC103863270 LOC103830501 LOC103837516 TRNAR-CCU LOC103840813 LOC103840532 LOC103873571 LOC103833835 LOC103833782 LOC103840538 LOC103844296 LOC103831637 LOC103848182 LOC103859642 LOC103857401 LOC103832022 LOC103868712 LOC103829982 LOC103838938
LOC103842351 LOC103828530 LOC103830769 LOC103850521 LOC103853789 LOC103867055 LOC103844945 LOC103851688 LOC103843489 LOC103829841 LOC103836128 LOC103858092 LOC103856735 LOC103872775 LOC103860664 LOC103873964 LOC103848331 LOC103868353 LOC103833879 LOC103850656 LOC103852843 LOC103855306 LOC103843490 LOC103864190 LOC103870103
LOC103840087 LOC103846532 LOC103860922 LOC103862556 LOC103866209 LOC103874587 LOC103849536 LOC103848234 LOC103842105 LOC103839000 LOC103832249 LOC103868476 LOC103833408 LOC103839791 LOC103834568 LOC103856447 LOC103834731 LOC103861844 LOC103849461 LOC103830338 LOC103846647 LOC103860328 LOC103859369 LOC103844110 LOC103872849
LOC103856709 LOC103849586 LOC103872654 LOC103844763 LOC103850229 LOC103861474 LOC103858358 LOC103866850 LOC103863629 LOC103874127 LOC103843986 LOC103837128 LOC103840630 TRNAM-CAU LOC103841878 LOC103869054 LOC103850391 LOC103845995 LOC103865741 LOC103871456 LOC103836768 LOC103842210 LOC103860702 LOC103856754 LOC103842188
LOC103853048 LOC103831294 LOC103871788 LOC103870977 LOC103846648 LOC103862128 LOC103841612 LOC103869255 LOC103873314 LOC103831792 LOC103869873 LOC103870063 LOC103844964 LOC103859694 LOC103859431 LOC103828594 LOC103859326 LOC103863426 LOC103864785 LOC103858703 LOC103844805 LOC103869533 LOC103861403 LOC103843700 LOC103830788
LOC103863807 LOC103854287 LOC103836199 LOC103875425 LOC103840704 LOC103872022 LOC103868682 LOC103873355 LOC103846340 LOC103834412 LOC103829215 LOC103870144 LOC103848964 LOC103827567 LOC103866520 LOC103833605 LOC103864664 LOC103852049 LOC103841906 LOC103851291 LOC103838034 LOC103842813 LOC103843801 LOC103859622 LOC103829069
LOC103866950 LOC103854220 LOC103863920 LOC103858313 LOC103857322 LOC103865891 LOC103838627 LOC103862378 LOC103871715 LOC103851240 LOC103839672 LOC103873467 LOC103854584 LOC103841613 LOC103864227 LOC103832872 LOC103845931 LOC103861622 LOC103869491 LOC103828441 LOC103874142 LOC103868402 LOC103852060 LOC103830320 LOC103874828
LOC103847348 LOC103869606 LOC103854794 LOC103848729 LOC103837022 LOC103861735 LOC103861436 LOC103862496 LOC103844607 LOC103852466 LOC103857045 LOC103845665 LOC103873279 LOC103873010 LOC103853876 LOC103842148 LOC103860485 LOC103828580 LOC103870946 LOC103859796 LOC103840895 LOC103843535 LOC103851911 LOC103849844 LOC103865687
LOC103834312 LOC103853652 LOC103871793 LOC103868792 LOC103828341 LOC103844988 LOC103854253 LOC103857201 LOC103832506 LOC103850519 LOC103840023 LOC103828802 LOC103854813 LOC103847643 LOC103870983 LOC103842791 LOC103858598 LOC103835621 LOC103844694 LOC103833735 LOC103864425 LOC103862653 LOC103867283 LOC103850611 LOC103859614
LOC103831393 LOC103867809 LOC103836016 LOC103836581 LOC103844946 LOC103861446 LOC103849902 LOC103846349 LOC103844616 LOC103850589 LOC103850205 LOC103874069 LOC103855471 LOC103855548 LOC103844500 LOC103864781 LOC103833417 LOC103845226 LOC103859414 LOC103840430 LOC103837982 LOC103831742 LOC103843049 LOC103851800 LOC103866290
LOC103857156 LOC103836082 LOC103833346 LOC103859273 LOC103859066 LOC103857084 LOC103863922 LOC103831002 LOC103860200 LOC103844849 LOC103842104 LOC103868455 LOC103853790 LOC103871598 LOC103832223 LOC103852670 LOC103866309 LOC103840222 LOC103830880 LOC103858285 LOC103872147 LOC103866170 LOC103855121 LOC103833795 LOC103864466
TRNAR-UCU LOC103858465 LOC103841359 LOC103864590 LOC103834109 LOC103831794 LOC103853828 LOC103849865 LOC103843444 LOC103871084 LOC103841674 LOC103841270 LOC103873241 LOC103860247 LOC103862606 LOC103835574 LOC103832685 LOC103845120 LOC103840894 LOC103853161 LOC103868011 LOC103846194 LOC103831725 LOC103863659 LOC103859706
LOC103827573 LOC103854040 LOC103872405 LOC103872056 LOC103866159 TRNAV-AAC LOC103872667 LOC103849801 LOC103848240 LOC103872193 LOC103847326 LOC103850904 LOC103848955 LOC103852050 LOC103839395 TRNAR-CCG LOC103857285 LOC103869324 LOC103872434 LOC103861821 LOC103874533 LOC103863135 LOC103856539 LOC103840092 LOC103862962
LOC103842788 LOC103864955 LOC103833740 LOC103831627 LOC103831857 LOC103860297 LOC103828774 LOC103852735 LOC103863444 TRNAT-AGU LOC103840800 LOC103863557 LOC103859446 LOC103833238 LOC103844752 LOC103836838 LOC103854982 LOC103841491 LOC103875278 LOC103873891 LOC103858576 LOC103844881 LOC103833235 LOC103843363 LOC103856918
LOC103835456 LOC103868399 LOC103857859 LOC103838469 LOC103853040 LOC103846634 LOC103854682 LOC103843819 LOC103851036 LOC103855994 LOC103875434 LOC103873484 LOC103874876 LOC103852687 LOC103861671 LOC103855120 LOC103853708 LOC103864980 LOC103862055 LOC103858607 LOC103844141 LOC103827730 LOC103850167 LOC103868813 TRNAW-CCA
LOC103838750 LOC103839738 LOC103855972 LOC103841859 LOC103872769 LOC103838792 TRNAE-CUC LOC103869278 LOC103828784 LOC103868003 LOC103840295 LOC103835263 LOC103844693 LOC103853382 LOC103866522 LOC103865319 LOC103851068 LOC103835530 LOC103828878 LOC103829820 LOC103855796 LOC103852820 LOC103852159 LOC103831328 LOC103832727
LOC103871050 LOC103861564 LOC103830879 LOC103852498 LOC103838972 LOC103843636 LOC103834730 LOC103865364 LOC103830617 LOC103852308 LOC103863423 LOC103827995 LOC103833867 LOC103861528 LOC103856486 LOC103846900 LOC103871794 LOC103832435 LOC103864107 LOC103866348 LOC103853955 LOC103839631 LOC103869152 LOC103848728 LOC103840881
LOC103845630 LOC103832500 LOC103836259 LOC103867187 LOC103832499 LOC103872150 LOC103868387 LOC103841077 LOC103843320 LOC103869799 LOC103834454 LOC103844118 LOC103875267 LOC103852189 LOC103872308 LOC103852956 LOC103860735 LOC103864465 LOC103833662 LOC103851006 LOC103835907 LOC103850127 LOC103870067 LOC103866625 LOC103855638
LOC103834037 LOC103860126 LOC103870629 LOC103874527 LOC103867188 LOC103859722 LOC103860129 LOC103844330 LOC103845130 LOC103848827 LOC103853435 LOC103855915 LOC103834713 LOC103862518 LOC103834008 LOC103828425 LOC103863515 LOC103862394 LOC103838488 LOC103854609 LOC103862086 LOC103859869 LOC103840702 LOC103851263 LOC103847372
LOC103845211 LOC103838384 LOC103864705 LOC103864350 LOC103874359 LOC103844154 LOC103866259 LOC103839276 LOC103846109 LOC103834275 LOC103874113 LOC103845086 LOC103874387 LOC103865400 LOC103828231 LOC103874106 LOC103831629 LOC103840911 LOC103874572 LOC103831450 LOC103861694 LOC103830649 LOC103846814 LOC103861661 LOC103854197
LOC103855607 LOC103862243 LOC103839157 LOC103844474 LOC103873718 LOC103841827 LOC103853648 LOC103849760 LOC103839912 LOC103847007 LOC103845294 LOC103835488 LOC103866729 LOC103840458 LOC103868845 LOC103860195 LOC103875335 LOC103844759 LOC103829588 LOC103835033 LOC103852040 LOC103844001 LOC103852401 LOC103846232 LOC103836310
LOC103249150 LOC103854382 LOC103873769 LOC103846944 LOC103874498 LOC103828965 LOC103835300 LOC103844090 LOC103848914 LOC103841663 LOC103836614 LOC103866203 LOC103841487 LOC103872153 LOC103868127 LOC103836480 TRNAI-UAU LOC103834685 LOC103848614 LOC103873637 LOC103827942 LOC103870318 LOC103855621 LOC103842414 LOC103865978
LOC103873941 LOC103871613 LOC103861077 LOC103853778 LOC103852473 LOC103840996 LOC103849809 LOC103833237 LOC103874358 LOC103870244 LOC103850588 LOC103868018 LOC103853012 LOC103841066 LOC103854251 LOC103866919 LOC103853888 LOC103839540 LOC103834643 LOC103872618 LOC103856118 LOC103872082 LOC103832919 LOC103853580 LOC103865897
LOC103860834 LOC103861801 LOC103833015 LOC103849484 LOC103831248 LOC103872702 LOC103835192 LOC103866386 LOC103870352 LOC103857200 LOC103832503 LOC103867149 LOC103832606 LOC103844568 LOC103857387 LOC103865430 LOC103845328 LOC103845297 LOC103856390 LOC103831307 LOC103850344 LOC103858719 LOC103867523 LOC103850313 LOC103858393
LOC103832661 LOC103866079 LOC103844673 LOC103840196 LOC103868718 LOC103848423 LOC103859512 LOC103836046 LOC103841664 LOC103862744 LOC103871652 LOC103853826 LOC103874181 LOC103846901 LOC103838461 LOC103829874 LOC103863425 LOC103849593 LOC103829212 LOC103863428 LOC103868068 TRNAQ-CUG LOC103850993 LOC103828703 LOC103873459
LOC103866948 LOC103845709 LOC103833785 LOC103835333 LOC103844493 LOC103857649 LOC103869247 LOC103856378 LOC103850818 LOC103872751 LOC103871088 LOC103861814 LOC103863965 LOC103861992 LOC103845261 LOC103854269 LOC103854281 LOC103872316 LOC103857016 LOC103832552 LOC103870568 LOC103839123 LOC103865949 LOC103865112 LOC103867036
TRNAL-CAA LOC103844896 LOC103837686 LOC103853813 LOC103872404 LOC103837759 LOC103872233 LOC103855620 LOC103827773 LOC103844794 LOC103847290 LOC103841114 LOC103844400 LOC103852248 LOC103867302 LOC103874822 LOC103855776 LOC103830324 LOC103860731 LOC103859454 LOC103863222 LOC103836140 LOC103829747 LOC103846815 LOC103862061
LOC103860574 LOC103846653 LOC103847680 LOC103849100 LOC103855285 LOC103827597 LOC103848035 LOC103837033 LOC103854723 LOC103863482 LOC103829428 LOC103866423 LOC103854484 LOC103867420 LOC103866539 LOC103869607 LOC103863278 LOC103868970 LOC103862387 LOC103855713 LOC103843214 LOC103862210 LOC103871118 LOC103873990 LOC103866482
LOC103868336 LOC103857259 LOC103855463 LOC103846836 LOC103857963 LOC103874145 LOC103874848 LOC103830139 LOC103846562 LOC103862460 LOC103874803 LOC103860642 LOC103846186 LOC103837596 LOC103875138 LOC103858552 LOC103862727 LOC103859355 LOC103855435 LOC103863424 LOC103862873 LOC103871363 LOC103838535 LOC103830258 LOC103842106
LOC103865639 LOC103828682 LOC103853883 LOC103830025 LOC103850065 LOC103863915 LOC103869877 LOC103845584 LOC103861526 LOC103860322 LOC103867520 LOC103832402 LOC103842698 LOC103854132 LOC103867646 LOC103871574 TRNAY-GUA LOC103846737 LOC103864966 LOC103875030 LOC103860169 LOC103858065 LOC103867162 LOC103870276 LOC103862986
LOC103829502 LOC103871365 LOC103835097 LOC103844498 LOC103852688 LOC103832762 LOC103846649 LOC103844854 LOC103856026 LOC103838280 LOC103829611 LOC103857426 LOC103870001 LOC103834526 LOC103859641 LOC103827709 LOC103873430 LOC103862728 LOC103874056 LOC103869907 LOC103839894 LOC103854799 LOC103835116 LOC103858551 LOC103828365
LOC103866624 LOC103845246 LOC103843447 LOC103851872 LOC103843874 LOC103846673 LOC103848280 LOC103842580 LOC103834958 LOC103831529 LOC103835147 LOC103844152 LOC103867608 LOC103859453 LOC103874576 LOC103865490 LOC103830866 LOC103855758 LOC103827520 LOC103843753 LOC103836129 LOC103838129 LOC103855129 LOC103838382 LOC103859878
LOC103850508 LOC103836037 LOC103844049 LOC103864328 LOC103850990 LOC103863395 LOC103869676 LOC103846760 LOC103871747 LOC103871051 LOC103865109 LOC103872874 LOC103867703 LOC103852297 LOC103836036 LOC103837608 LOC103840718 LOC103840216 LOC103871591 LOC103864087 LOC103863779 LOC103838667 LOC103839975 LOC103866832 LOC103863713
LOC103847662 LOC103852364 LOC103843744 LOC103863144 LOC103829136 LOC103870757 LOC103830833 LOC103848990 LOC103836413 LOC103868825 LOC103837254 LOC103855543 LOC103859067 LOC103838340 LOC103835252 LOC103870644 LOC103853103 LOC103841293 LOC103837260 LOC103872148 LOC103829256 LOC103855416 LOC103864587 LOC103850015 LOC103850469
LOC103850763 LOC103848711 LOC103851110 LOC103835076 LOC103843355 LOC103855851 LOC103854039 LOC103864898 LOC103858900 LOC103864853 LOC103864325 LOC103874346 LOC103827767 LOC103829682 LOC103830056 LOC103848751 LOC103829420 LOC103853434 LOC103836837 LOC103838566 LOC103841545 LOC103828411 LOC103846502 LOC103847514 LOC103827717
LOC103854256 LOC103872349 LOC103866368 LOC103859509 LOC103846561 LOC103847049 LOC103835207 LOC103857750 LOC103829865 LOC103859647 LOC103856655 LOC103829396 LOC103848578 LOC103871733 LOC103829073 LOC103857483 LOC103852669 LOC103863427 LOC103852848 LOC103869673 LOC103841826 LOC103851754 LOC103860603 LOC103856399 LOC103835448
LOC103849235 LOC103860930 LOC103829852 LOC103862393 LOC103875214 LOC103830123 MIR5726 LOC103865899 LOC103857404 LOC103847650 LOC103831343 LOC103862111 LOC103860752 LOC103872136 LOC103846348 LOC103859693 LOC103860762 LOC103844768 LOC103829603 LOC103830513 LOC103867770 LOC103868153 LOC103832276 LOC103845215 LOC103843585
LOC103855962 LOC103840937 LOC103850305 LOC103869479 LOC103837819 LOC103844552 LOC103837136 LOC103832418 LOC103848425 LOC103856088 TRNAA-CGC LOC103838943 LOC103865498 LOC103865519 LOC103860555 LOC103854619 LOC103867505 LOC103871762 LOC103834419 LOC103854512 LOC103851171 LOC103852304 LOC103870791 LOC103868403 LOC103863806
LOC103861080 LOC103828155 LOC103852540 LOC103873593 LOC103846339 LOC103846045 LOC103869478 LOC103874925 LOC103828513 LOC103833385 LOC103862274 LOC103869822 LOC103829238 LOC103836694 LOC103830023 LOC103835490 LOC103846341 LOC103847913 LOC103849938 LOC103858197 LOC103843525 LOC103870832 LOC103832391 LOC103861868 LOC103840684
LOC103873525 LOC103829245 LOC103828999 LOC103862489 LOC103863808 LOC103844566 LOC103862369
